Pathway: Mannose type O-glycan biosynthesis - Streptomyces lunaelactis
KEGG pathway slk00515
Organism: Streptomyces lunaelactis (Prokaryotes > Bacteria > Actinomycetota > Streptomyces)
Projected from a reference pathway through KEGG orthologs, so not all of it need apply to this organism.
Class: Metabolism > Glycan biosynthesis and metabolism

## Reactions
Dolichyl phosphate D-mannose + [Protein]-L-serine => (Man)1 (Ser/Thr)1. Dolichyl phosphate D-mannose + [Protein]-L-serine <=> Dolichyl phosphate + G13027 (R07620, EC 2.4.1.109). Catalysed by dolichyl-phosphate-mannose-protein mannosyltransferase: SLUN_16250.
